Organism: Actinopolyspora saharensis. Proteins placed by automatic annotation (unreviewed entries).

Other members. Genes: SAMN04489718_3372 (A0A1H1G1T4)

Pathway: mycobactin biosynthesis (siderophore biosynthesis) in Actinopolyspora saharensis.
